One subsystem of AGORA2 Christensenella massiliensis Marseille P2438, a genome-scale metabolic model of Christensenella massiliensis Marseille P2438, version 2.01: 4 reactions and 4 genes.

1. N-acetyl-g-glutamyl-phosphate reductase, EC 1.2.1.38
   2-acetamido-5-oxopentanoate + Nicotinamide adenine dinucleotide phosphate + hydrogenphosphate <-> N-acetyl-L-gamma-glutamyl phosphate(3-) + proton + Nicotinamide adenine dinucleotide phosphate - reduced  (cytosol)
   Genes: BN6468_RS08135

2. L-Glutamate 5-Semialdehyde Dehydratase (Spontaneous)
   L-Glutamate 5-semialdehyde -> 1-Pyrroline-5-carboxylate + Water + proton  (cytosol)

3. ornithine carbamoyltransferase, EC 2.1.3.3
   Carbamoyl phosphate + Ornithine <-> L-citrulline + proton + hydrogenphosphate  (cytosol)
   Genes: BN6468_RS12330

4. Spermidine Synthase, EC 2.5.1.16
   S-Adenosylmethioninamine + Putrescine -> 5-Methylthioadenosine + proton + Spermidine  (cytosol)
   Genes: BN6468_RS06865 or BN6468_RS06445

Genes: BN6468_RS08135, BN6468_RS12330, BN6468_RS06865, BN6468_RS06445

Subsystem: Urea cycle